A KEGG organism pathway
Organism: Acinetobacter chinensis (Prokaryotes > Bacteria > other Gammaproteobacteria > Acinetobacter)
Projected from a reference pathway through KEGG orthologs, so not all of it need apply to this organism.

[Reaction sequence 1]
Step 1: Benzene => Phenol. Benzene + Oxygen + NADH + H+ <=> Phenol + NAD+ + H2O (R10042, EC 1.14.13.244). Catalysed by phenol/toluene 2-monooxygenase (NADH) P3/A3: CDG60_14310; phenol/toluene 2-monooxygenase (NADH) P1/A1: CDG60_14300; phenol/toluene 2-monooxygenase (NADH) P2/A2: CDG60_14305; phenol/toluene 2-monooxygenase (NADH) P4/A4: CDG60_14315; phenol/toluene 2-monooxygenase (NADH) P5/A5: CDG60_14320; phenol/toluene 2-monooxygenase (NADH) P0/A0: CDG60_14295.
Step 2: Phenol => Catechol. Phenol + Oxygen + NADH + H+ <=> Catechol + NAD+ + H2O (R10043, EC 1.14.13.244). Catalysed by phenol/toluene 2-monooxygenase (NADH) P3/A3: CDG60_14310; phenol/toluene 2-monooxygenase (NADH) P1/A1: CDG60_14300; phenol/toluene 2-monooxygenase (NADH) P2/A2: CDG60_14305; phenol/toluene 2-monooxygenase (NADH) P4/A4: CDG60_14315; phenol/toluene 2-monooxygenase (NADH) P5/A5: CDG60_14320; phenol/toluene 2-monooxygenase (NADH) P0/A0: CDG60_14295.

[Further reactions]
2,4-Dichlorophenol => 3,5-Dichlorocatechol. 2,4-Dichlorophenol + Oxygen + NADPH + H+ <=> 3,5-Dichlorocatechol + NADP+ + H2O (R03997, EC 1.14.13.20). Catalysed by 2,4-dichlorophenol 6-monooxygenase: CDG60_06750.
4-Chlorophenol => 4-Chlorocatechol. 4-Chlorophenol + Oxygen + NADPH + H+ <=> 4-Chlorocatechol + NADP+ + H2O (R05441, EC 1.14.13.20). Catalysed by 2,4-dichlorophenol 6-monooxygenase: CDG60_06750.
4-Chlorocatechol => 3-Chloro-cis,cis-muconate. 4-Chlorocatechol + Oxygen <=> 3-Chloro-cis,cis-muconate (R04258, EC 1.13.11.1). Catalysed by catechol 1,2-dioxygenase: catA (CDG60_14330).
3-Chloro-cis,cis-muconate => Protoanemonin. 3-Chloro-cis,cis-muconate <=> Protoanemonin + Hydrochloric acid + CO2 (R05390, EC 5.5.1.1). Catalysed by muconate cycloisomerase: CDG60_14350.
Tetrachlorocatechol => Tetrachloro-cis,cis-muconate. Tetrachlorocatechol + Oxygen <=> Tetrachloro-cis,cis-muconate (R09134, EC 1.13.11.1). Catalysed by catechol 1,2-dioxygenase: catA.

Name of this pathway: Chlorocyclohexane and chlorobenzene degradation - Acinetobacter chinensis
KEGG pathway achi00361
Class: Metabolism > Xenobiotics biodegradation and metabolism

[Modules complete in this genome]
Benzene degradation, benzene => catechol (M00548)
